# FZD8
Organism: Pan troglodytes

Ligands in cell-cell communication lists:
- IGFBP4: listed by ConnectomeDB2025; inferred from the human pair; PMID 18528331
- RSPO1: listed by ConnectomeDB2025; inferred from the human pair; PMID 16543246
- RSPO3: listed by ConnectomeDB2025; inferred from the human pair; PMID 16543246
- WNT1: listed by ConnectomeDB2025; inferred from the human pair; PMID 28733458
- WNT10A: listed by ConnectomeDB2025; inferred from the human pair; PMID 28733458
- WNT11: listed by ConnectomeDB2025; inferred from the human pair; PMID 29717114
- WNT2 (Protein Wnt-2): listed by ConnectomeDB2025; inferred from the human pair; PMID 23815780
- WNT2B: listed by ConnectomeDB2025; inferred from the human pair; PMID 39229119
- WNT3: listed by ConnectomeDB2025; inferred from the human pair; PMID 18528331
- WNT3A: listed by ConnectomeDB2025; inferred from the human pair; PMID 20093360, 22303445, 25605717, 30304675
- WNT4: listed by ConnectomeDB2025; inferred from the human pair; PMID 25605717
- WNT5A: listed by ConnectomeDB2025; inferred from the human pair; PMID 20093360, 25605717
- WNT5B: listed by ConnectomeDB2025; inferred from the human pair; PMID 20093360, 25605717, 26849959
- WNT7A (Protein Wnt-7a): listed by ConnectomeDB2025; inferred from the human pair; PMID 28733458, 30304675
- WNT7B: listed by ConnectomeDB2025; inferred from the human pair; PMID 28733458
- WNT8A: listed by ConnectomeDB2025; inferred from the human pair; PMID 28733458
- WNT9A: listed by ConnectomeDB2025; inferred from the human pair; PMID 28733458
- WNT9B: listed by ConnectomeDB2025; inferred from the human pair; PMID 20093360, 28733458